Pentose phosphate pathway in Enterococcus faecalis ERR1203927
Subsystem of AGORA2 Enterococcus faecalis ERR1203927, a genome-scale metabolic model of Enterococcus faecalis ERR1203927, version 2.01. It holds 22 reactions and 17 genes.

1. Deoxyribokinase (DRBK), EC 2.7.1.15
   ATP + 2-deoxy-D-ribose => 2-deoxy-D-ribose 5-phosphate(2-) + ADP + H+  (cytosol)
   Genes: ERR1203927.contigs.RAST.CDS.876

2. 2-Deoxy-D-ribose-5-phosphate acetaldehyde-lyase (DRPAr), EC 4.1.2.4
   2-deoxy-D-ribose 5-phosphate(2-) <=> Acetaldehyde + Glyceraldehyde 3-phosphate  (cytosol)
   Genes: ERR1203927.contigs.RAST.CDS.1009

3. Transaldolase (TALA), EC 2.2.1.2
   Glyceraldehyde 3-phosphate + Sedoheptulose 7-phosphate <=> D-Erythrose 4-phosphate + D-Fructose 6-phosphate  (cytosol)
   Genes: ERR1203927.contigs.RAST.CDS.244

4. Sedoheptulose 1,7-bisphosphate D-glyceraldehyde-3-phosphate-lyase (FBA3), EC 4.1.2.13
   Sedoheptulose 1,7-bisphosphate <=> Dihydroxyacetone phosphate + D-Erythrose 4-phosphate  (cytosol)
   Genes: ERR1203927.contigs.RAST.CDS.2097

5. Transketolase (TKT2), EC 2.2.1.1
   D-Erythrose 4-phosphate + D-xylulose 5-phosphate(2-) <=> D-Fructose 6-phosphate + Glyceraldehyde 3-phosphate  (cytosol)
   Genes: ERR1203927.contigs.RAST.CDS.769

6. Transketolase (TKT1), EC 2.2.1.1
   alpha-D-Ribose 5-phosphate + D-xylulose 5-phosphate(2-) <=> Glyceraldehyde 3-phosphate + Sedoheptulose 7-phosphate  (cytosol)
   Genes: ERR1203927.contigs.RAST.CDS.769

7. ATPSedoheptulose 7-phosphate 1-phosphotransferase (PFK_3), EC 2.7.1.11
   ATP + Sedoheptulose 7-phosphate => ADP + H+ + Sedoheptulose 1,7-bisphosphate  (cytosol)
   Genes: ERR1203927.contigs.RAST.CDS.2461

8. 2-Deoxy-D-Ribose 1-Phosphate 1, 5-Phosphomutase Ec:5.4.2.7 (r0570)
   2-Deoxy-D-ribose 1-phosphate <=> 2-deoxy-D-ribose 5-phosphate(2-)  (cytosol)
   Genes: ERR1203927.contigs.RAST.CDS.1001

9. beta-D-Glucose-6-phosphateNADP+ 1-oxoreductase (G6PBDH), EC 1.1.1.49
   beta-D-glucose 6-phosphate + NADP+ <=> 6-phospho-D-glucono-1,5-lactone + H+ + NADPH  (cytosol)
   Genes: ERR1203927.contigs.RAST.CDS.1140

10. 6-Phosphogluconolactonase (PGL), EC 3.1.1.31
   6-phospho-D-glucono-1,5-lactone + H2O => 6-Phospho-D-gluconate + H+  (cytosol)
   Genes: ERR1203927.contigs.RAST.CDS.1955

11. 6-phosphogluconate dehydratase (EDD), EC 4.2.1.12
   6-Phospho-D-gluconate => 2-Dehydro-3-deoxy-D-gluconate 6-phosphate + H2O  (cytosol)

12. 2-dehydro-3-deoxy-phosphogluconate aldolase (EDA), EC 4.1.2.14
   2-Dehydro-3-deoxy-D-gluconate 6-phosphate => Glyceraldehyde 3-phosphate + Pyruvate  (cytosol)

13. Phosphogluconate Dehydrogenase (GND), EC 1.1.1.351, 1.1.1.44
   6-Phospho-D-gluconate + NADP+ => CO2 + NADPH + D-ribulose 5-phosphate(2-)  (cytosol)
   Genes: ERR1203927.contigs.RAST.CDS.446 or ERR1203927.contigs.RAST.CDS.2457

14. Ribulose 5-Phosphate 3-Epimerase (RPE), EC 5.1.3.1
   D-ribulose 5-phosphate(2-) <=> D-xylulose 5-phosphate(2-)  (cytosol)
   Genes: ERR1203927.contigs.RAST.CDS.1350 or ERR1203927.contigs.RAST.CDS.469

15. Ribose-5-Phosphate Isomerase (RPI), EC 5.3.1.6
   alpha-D-Ribose 5-phosphate <=> D-ribulose 5-phosphate(2-)  (cytosol)
   Genes: ERR1203927.contigs.RAST.CDS.991

16. phosphogluconate dehydrogenase, NAD-dependent (GND2)
   6-Phospho-D-gluconate + NAD+ => CO2 + NADH + D-ribulose 5-phosphate(2-)  (cytosol)
   Genes: ERR1203927.contigs.RAST.CDS.446 or ERR1203927.contigs.RAST.CDS.2457

17. glucose 6-phosphate dehydrogenase (G6PDH2)
   D-Glucose 6-phosphate + NADP+ => 6-phospho-D-glucono-1,5-lactone + H+ + NADPH  (cytosol)
   Genes: ERR1203927.contigs.RAST.CDS.1140

18. Glucose dehydrogenase (ubiquinone-8 as acceptor) (GLCDe)
   D-glucose [extracellular space] + H2O [extracellular space] + Ubiquinone-8 [cytosol] => D-gluconate [extracellular space] + H+ [extracellular space] + Ubiquinol-8 [cytosol]

19. gluconokinase (GNK), EC 2.7.1.12
   ATP + D-gluconate => 6-Phospho-D-gluconate + ADP + H+  (cytosol)
   Genes: ERR1203927.contigs.RAST.CDS.347

20. Phosphopentomutase (PPM), EC 5.4.2.-, 5.4.2.2, 5.4.2.7
   alpha-D-Ribose 1-phosphate <=> alpha-D-Ribose 5-phosphate  (cytosol)
   Genes: ERR1203927.contigs.RAST.CDS.1001

21. Phosphoribosylpyrophosphate Synthetase (PRPPS), EC 2.7.6.1
   ATP + alpha-D-Ribose 5-phosphate <=> AMP + H+ + 5-Phospho-alpha-D-ribose 1-diphosphate  (cytosol)
   Genes: ERR1203927.contigs.RAST.CDS.1813 or ERR1203927.contigs.RAST.CDS.429

22. Ribokinase (RBK), EC 2.7.1.15
   ATP + D-ribose => ADP + H+ + alpha-D-Ribose 5-phosphate  (cytosol)
   Genes: ERR1203927.contigs.RAST.CDS.876

Genes: ERR1203927.contigs.RAST.CDS.876, ERR1203927.contigs.RAST.CDS.1009, ERR1203927.contigs.RAST.CDS.2097, ERR1203927.contigs.RAST.CDS.1140, ERR1203927.contigs.RAST.CDS.446, ERR1203927.contigs.RAST.CDS.2457, ERR1203927.contigs.RAST.CDS.347, ERR1203927.contigs.RAST.CDS.2461, ERR1203927.contigs.RAST.CDS.1955, ERR1203927.contigs.RAST.CDS.1001, ERR1203927.contigs.RAST.CDS.1813, ERR1203927.contigs.RAST.CDS.429, ERR1203927.contigs.RAST.CDS.1350, ERR1203927.contigs.RAST.CDS.469, ERR1203927.contigs.RAST.CDS.991, ERR1203927.contigs.RAST.CDS.244, ERR1203927.contigs.RAST.CDS.769